Acetyl-CoA biosynthesis in Gimesia benthica

Class: Metabolic intermediate biosynthesis. Proteins placed by automatic annotation (unreviewed entries).

Sub-pathway: acetyl-CoA from acetate
Step 1 of 2: acetate kinase (EC 2.7.2.1). Genes: ackA (F1728_04630, A0A6I6AAF3), ackA (F1728_18205, A0A6I6AD83), ackA (F1728_27605, A0A6I6AJ90)
  acetate + ATP = acetyl phosphate + ADP [RHEA:11352]
